One subsystem of EMBL GEMs Nocardia higoensis NBRC 100133, a genome-scale metabolic model of Nocardia higoensis NBRC 100133: 27 reactions and 16 genes.
The model file names no subsystems; reactions are grouped by the subsystem or pathway that their identifiers have in BiGG, VMH, KEGG or MetaCyc, so a group may be only a fragment of its pathway.

1. Acetaldehyde reversible transport
   Acetaldehyde [extracellular space] <=> Acetaldehyde [cytosol]
   Genes: none (spontaneous)

2. N-acetylneuraminate proton symport
   N-Acetylneuraminate [extracellular space] + H+ [extracellular space] => N-Acetylneuraminate [cytosol] + H+ [cytosol]
   Genes: WP_051027236.1 or WP_083884137.1

3. Adenine transport in via proton symport
   Adenine [extracellular space] + H+ [extracellular space] => Adenine [cytosol] + H+ [cytosol]

4. L arganine reversible transport via proton symport
   L-Arginine [extracellular space] + H+ [extracellular space] => L-Arginine [cytosol] + H+ [cytosol]
   Genes: WP_051027369.1

5. ARGtiDF
   L-Arginine [extracellular space] <=> L-Arginine [cytosol]
   Genes: WP_051027369.1

6. CAATPS
   ATP [cytosol] + 2 Calcium [cytosol] + H2O [cytosol] => ADP [cytosol] + Phosphate [cytosol] + 2 Calcium [extracellular space] + H+ [extracellular space]
   Genes: WP_083884487.1

7. CO2 transporter via diffusion
   CO2 [extracellular space] <=> CO2 [cytosol]
   Genes: none (spontaneous)

8. D-glucose transport in via proton symport
   D-Glucose [extracellular space] + H+ [extracellular space] => D-Glucose [cytosol] + H+ [cytosol]
   Genes: WP_040799077.1

9. Glyceraldehyde facilitated diffusion
   D-Glyceraldehyde [extracellular space] <=> D-Glyceraldehyde [cytosol]

10. Guanine reversible transport via proton symport
   Guanine [extracellular space] + H+ [extracellular space] => Guanine [cytosol] + H+ [cytosol]
   Genes: WP_040794811.1

11. H2O transport via diffusion
   H2O [extracellular space] <=> H2O [cytosol]
   Genes: WP_083883797.1 (can also be spontaneous)

12. H2St
   Hydrogen sulfide [extracellular space] <=> Hydrogen sulfide [cytosol]
   Genes: none (spontaneous)

13. Hypoxanthine reversible transport via proton symport
   H+ [extracellular space] + Hypoxanthine [extracellular space] => H+ [cytosol] + Hypoxanthine [cytosol]
   Genes: WP_040794811.1

14. Potassium reversible transport  via proton symport
   H+ [extracellular space] + Potassium [extracellular space] => H+ [cytosol] + Potassium [cytosol]
   Genes: WP_040796695.1 or WP_040797195.1

15. Lactose transport via proton symport
   H+ [extracellular space] + Lactose [extracellular space] <=> H+ [cytosol] + Lactose [cytosol]

16. LYStiDF
   L-Lysine [extracellular space] <=> L-Lysine [cytosol]
   Genes: WP_051027369.1

17. Methanol diffusion
   Methanol [extracellular space] <=> Methanol [cytosol]

18. Sodium proton antiporter  HNA is 11
   Sodium [cytosol] + H+ [extracellular space] => H+ [cytosol] + Sodium [extracellular space]
   Genes: WP_040799162.1 or WP_040799163.1 or WP_040799168.1 or WP_083884338.1

19. Ammonia reversible transport
   Ammonium [extracellular space] <=> Ammonium [cytosol]
   Genes: WP_085999045.1 (can also be spontaneous)

20. NO transport (diffusion)
   Nitric oxide [extracellular space] <=> Nitric oxide [cytosol]

21. O2 transport  diffusion
   O2 [extracellular space] <=> O2 [cytosol]
   Genes: none (spontaneous)

22. Ornithine transport via diffusion
   Ornithine [extracellular space] <=> Ornithine [cytosol]
   Genes: WP_051027369.1

23. Pantothenate reversible transport via proton symport
   H+ [extracellular space] + (R)-Pantothenate [extracellular space] <=> H+ [cytosol] + (R)-Pantothenate [cytosol]
   Genes: WP_040795450.1

24. L proline reversible transport via proton symport
   H+ [extracellular space] + L-Proline [extracellular space] <=> H+ [cytosol] + L-Proline [cytosol]
   Genes: WP_051027236.1

25. Pyridoxine transport via diffusion
   Pyridoxine [extracellular space] <=> Pyridoxine [cytosol]

26. Spermidine transport out via proton antiport
   Spermidine [cytosol] + H+ [extracellular space] => H+ [cytosol] + Spermidine [extracellular space]
   Genes: WP_085999056.1

27. Urea transport via facilitate diffusion
   Urea [extracellular space] <=> Urea [cytosol]

Genes: WP_051027236.1, WP_083884137.1, WP_051027369.1, WP_083884487.1, WP_040799077.1, WP_040794811.1, WP_083883797.1, WP_040796695.1, WP_040797195.1, WP_040799162.1, WP_040799163.1, WP_040799168.1, WP_083884338.1, WP_085999045.1, WP_040795450.1, WP_085999056.1

Subsystem: Transport, extracellular